DUMP biosynthesis in Erythrobacter litoralis HTCC2594

Class: Pyrimidine metabolism. Proteins placed by automatic annotation (unreviewed entries).

Sub-pathway: dUMP from dCTP (dUTP route)
Step 2 of 2: dUTP diphosphatase (EC 3.6.1.23). Genes: dut (ELI_10525, Q2N7Z4)
  dUTP + H2O = dUMP + diphosphate + H(+) [RHEA:10248]
